Type III secretion system in Aquifex aeolicus VF5

Genome GCF_000008625.1 (Aquificota); 4 of 37 orthologous groups present.

- MltE, Lytic murein transglycosylase or regulatory protein (may contain LysM/invasin domain), includes type III secretion system proteins IagB/IpgF/YsaH (COG0741): AQ_RS05580 (WP_010880917.1, 299 aa), AQ_RS06145 (WP_164930735.1, 183 aa), AQ_RS07040 (WP_010881168.1, 359 aa)
- SctN, Flagellar biosynthesis/Type III secretion system ATPase FliI/YscN/InvC/EscN, SctN family (COG1157): AQ_RS06205 (WP_243694480.1, 425 aa)
- SctQ, Flagellar biosynthesis/Type III secretion system protein FliN/YscQ/SpaO/HrcQ, SctQ family (COG1886): AQ_RS06025 (WP_010880998.1, 112 aa)
- YlqH, Type III secretion system substrate exporter, FlhB-like (COG2257): AQ_RS01580 (WP_164930594.1, 87 aa)
Not found in this genome: FlgN (COG3418), LcrH (COG6021), LcrQ (COG6030), SctA (COG6009), SctB (COG6010), SctD (COG6011), SctE (COG5613), SctF (COG6012), SctG (COG3126), SctI (COG6013), SctJ (COG4669), SctK (COG6014), SctL (COG1317), SctO (COG6015), SctP (COG6016), SctR (COG4790), SctS (COG4794), SctT (COG4791), SctU (COG4792), SctV (COG4789), SctW (COG6017), SycN (COG6023), TyeA (COG6024), YopE (COG6025), YopH (COG5599), YopM (COG4886), YopP (COG6026), YopR (COG6028), YopT (COG6029), YscB (COG6020), YscE (COG6019), YscG (COG6018), YscX (COG6022)
